Organism: Ceratitis capitata. Proteins placed by automatic annotation (unreviewed entries).

Member: thymidylate synthase (EC 2.1.1.45). Genes: TYSY (W8AP70)
  dUMP + (6R)-5,10-methylene-5,6,7,8-tetrahydrofolate = 7,8-dihydrofolate + dTMP [RHEA:12104]

Pathway: dTTP biosynthesis (pyrimidine metabolism) in Ceratitis capitata.
